# Biotin metabolism - Citrobacter portucalensis
KEGG pathway cpot00780
Organism: Citrobacter portucalensis (Prokaryotes > Bacteria > Enterobacteria > Citrobacter)
Genes are placed on KEGG's reference pathway by orthology. The organism may not use every step.
Class: Metabolism > Metabolism of cofactors and vitamins

[Pimeloyl-ACP biosynthesis, BioC-BioH pathway, malonyl-ACP => pimeloyl-ACP (module M00572, complete in this genome)]
Step 1: Malonyl-[acyl-carrier protein] => Malonyl-[acp] methyl ester. S-Adenosyl-L-methionine + Malonyl-[acyl-carrier protein] <=> S-Adenosyl-L-homocysteine + Malonyl-[acp] methyl ester (R09543, EC 2.1.1.197). Catalysed by malonyl-CoA O-methyltransferase: bioC (FOB25_03775).
Step 2: Malonyl-[acp] methyl ester => 3-Ketoglutaryl-[acp] methyl ester. Malonyl-[acp] methyl ester + Malonyl-[acyl-carrier protein] <=> 3-Ketoglutaryl-[acp] methyl ester + CO2 + Acyl-carrier protein (R10115, EC 2.3.1.179, 2.3.1.41). Catalysed by 3-oxoacyl-[acyl-carrier-protein] synthase I: FOB25_12560, fabB (FOB25_18675); 3-oxoacyl-[acyl-carrier-protein] synthase II: fabF (FOB25_02410), FOB25_12545.
Step 3: 3-Ketoglutaryl-[acp] methyl ester => 3-Hydroxyglutaryl-[acp] methyl ester. 3-Ketoglutaryl-[acp] methyl ester + NADPH + H+ <=> 3-Hydroxyglutaryl-[acp] methyl ester + NADP+ (R10116, EC 1.1.1.100). Catalysed by 3-oxoacyl-[acyl-carrier protein] reductase: FOB25_02080, fabG (FOB25_02420), FOB25_03415, fabG (FOB25_12550).
Step 4: 3-Hydroxyglutaryl-[acp] methyl ester => Enoylglutaryl-[acp] methyl ester. 3-Hydroxyglutaryl-[acp] methyl ester <=> Enoylglutaryl-[acp] methyl ester + H2O (R10117, EC 4.2.1.59). Catalysed by 3-hydroxyacyl-[acyl-carrier-protein] dehydratase: fabZ (FOB25_06690).
Step 5: Enoylglutaryl-[acp] methyl ester => Glutaryl-[acp] methyl ester. Enoylglutaryl-[acp] methyl ester + NADPH + H+ <=> Glutaryl-[acp] methyl ester + NADP+ (R10118, EC 1.3.1.10). Catalysed by enoyl-[acyl-carrier protein] reductase I: fabI (FOB25_22545).
Step 6: Glutaryl-[acp] methyl ester => 3-Ketopimeloyl-[acp] methyl ester. Glutaryl-[acp] methyl ester + Malonyl-[acyl-carrier protein] <=> 3-Ketopimeloyl-[acp] methyl ester + CO2 + Acyl-carrier protein (R10119, EC 2.3.1.179, 2.3.1.41). Catalysed by 3-oxoacyl-[acyl-carrier-protein] synthase I: FOB25_12560, fabB; 3-oxoacyl-[acyl-carrier-protein] synthase II: fabF, FOB25_12545.
Step 7: 3-Ketopimeloyl-[acp] methyl ester => 3-Hydroxypimeloyl-[acp] methyl ester. 3-Ketopimeloyl-[acp] methyl ester + NADPH + H+ <=> 3-Hydroxypimeloyl-[acp] methyl ester + NADP+ (R10120, EC 1.1.1.100). Catalysed by 3-oxoacyl-[acyl-carrier protein] reductase: FOB25_02080, fabG, FOB25_03415.
Step 8: 3-Hydroxypimeloyl-[acp] methyl ester => Enoylpimeloyl-[acp] methyl ester. 3-Hydroxypimeloyl-[acp] methyl ester <=> Enoylpimeloyl-[acp] methyl ester + H2O (R10121, EC 4.2.1.59). Catalysed by 3-hydroxyacyl-[acyl-carrier-protein] dehydratase: fabZ.
Step 9: Enoylpimeloyl-[acp] methyl ester => Pimeloyl-[acyl-carrier protein] methyl ester. Enoylpimeloyl-[acp] methyl ester + NADPH + H+ <=> Pimeloyl-[acyl-carrier protein] methyl ester + NADP+ (R10122, EC 1.3.1.10). Catalysed by enoyl-[acyl-carrier protein] reductase I: fabI.
Step 10: Pimeloyl-[acyl-carrier protein] methyl ester => Pimeloyl-[acyl-carrier protein]. Pimeloyl-[acyl-carrier protein] methyl ester + H2O <=> Pimeloyl-[acyl-carrier protein] + Methanol (R09725, EC 3.1.1.85). Catalysed by pimeloyl-[acyl-carrier protein] methyl ester esterase: bioH (FOB25_12980).

[Biotin biosynthesis, pimeloyl-ACP/CoA => biotin (module M00123, complete in this genome)]
Step 1: Pimeloyl-[acyl-carrier protein] => 8-Amino-7-oxononanoate. Pimeloyl-[acyl-carrier protein] + L-Alanine <=> 8-Amino-7-oxononanoate + Acyl-carrier protein + CO2 (R10124, EC 2.3.1.47). Catalysed by 8-amino-7-oxononanoate synthase: bioF (FOB25_03780).
Step 2: New starting compound: Pimeloyl-CoA => 8-Amino-7-oxononanoate. Pimeloyl-CoA + L-Alanine <=> 8-Amino-7-oxononanoate + CoA + CO2 (R03210, EC 2.3.1.47). Catalysed by 8-amino-7-oxononanoate synthase: bioF.
Step 3: 8-Amino-7-oxononanoate => 7,8-Diaminononanoate. S-Adenosyl-L-methionine + 8-Amino-7-oxononanoate <=> S-Adenosyl-4-methylthio-2-oxobutanoate + 7,8-Diaminononanoate (R03231, EC 2.6.1.62). Catalysed by adenosylmethionine---8-amino-7-oxononanoate aminotransferase: bioA (FOB25_03790).
Step 4: 7,8-Diaminononanoate => Dethiobiotin. ATP + 7,8-Diaminononanoate + CO2 <=> ADP + Orthophosphate + Dethiobiotin (R03182, EC 6.3.3.3). Catalysed by dethiobiotin synthetase: bioD (FOB25_00210), bioD (FOB25_03770).
Step 5: Dethiobiotin => Biotin. Dethiobiotin + Sulfur donor + 2 S-Adenosyl-L-methionine + 2 e- + 2 H+ <=> Biotin + 2 L-Methionine + 2 5'-Deoxyadenosine (R01078, EC 2.8.1.6). Catalysed by biotin synthase: bioB (FOB25_03785).

[Further reactions]
- 8-Amino-7-(carboxyamino)nonanoate => Dethiobiotin. 8-Amino-7-(carboxyamino)nonanoate + ATP <=> Dethiobiotin + ADP + Orthophosphate (R12934, EC 6.3.3.3). Catalysed by dethiobiotin synthetase: bioD.
- Biotin => Biotinyl-5'-AMP. ATP + Biotin <=> Diphosphate + Biotinyl-5'-AMP (R01074, EC 6.3.4.15). Catalysed by BirA family transcriptional regulator, biotin operon repressor / biotin---[acetyl-CoA-carboxylase] ligase: birA (FOB25_10085).
- Biotinyl-5'-AMP => Holo-[carboxylase]. Biotinyl-5'-AMP + Apo-[carboxylase] <=> AMP + Holo-[carboxylase] (R05145, EC 6.3.4.15). Catalysed by BirA family transcriptional regulator, biotin operon repressor / biotin---[acetyl-CoA-carboxylase] ligase: birA.
- Biotin sulfoxide => Biotin. Biotin sulfoxide + NADPH + H+ <=> Biotin + NADP+ + H2O (R10127, EC 1.-.-.-). Catalysed by biotin/methionine sulfoxide reductase: FOB25_12270.

[Modules complete in this genome]
- Biotin biosynthesis, pimeloyl-ACP/CoA => biotin (M00123)
- Pimeloyl-ACP biosynthesis, BioC-BioH pathway, malonyl-ACP => pimeloyl-ACP (M00572)
